MapMan bin: Amino acid metabolism > biosynthesis > glutamate family > glutamate-derived amino acids > proline > alternative pathway > ornithine aminotransferase
Species: Oryza brachyantha
Database: MapMan bin assignment (PLAZA 5.0)
Identifier: 4.1.1.1.4.2.2
Parent bin: Amino acid metabolism > biosynthesis > glutamate family > glutamate-derived amino acids > proline > alternative pathway

Genes assigned to this bin (1):
- LOC102716303 (ornithine aminotransferase, mitochondrial)
